Target: Fxyd5
Organism: Mus musculus (translated from human by orthology)
Identifier: P97808
Protein name: FXYD domain-containing ion transport regulator 5

Regulation collected from pathway and interaction resources:
Signalling regulators without a cited paper, each activates Fxyd5: Calm1 [Cui2007, Wang]